Pectin degradation in Flavobacterium sediminis

Class: Glycan metabolism. Proteins placed by automatic annotation (unreviewed entries).

Sub-pathway: 2-dehydro-3-deoxy-D-gluconate from pectin
Step 1 of 5: pectinesterase (EC 3.1.1.11). Genes: pelA (DI487_14880, A0A2U8QXR2)
  [(1->4)-alpha-D-galacturonosyl methyl ester](n) + n H2O = [(1->4)-alpha-D-galacturonosyl](n) + n methanol + n H(+) [RHEA:22380]
Step 4 of 5: 5-dehydro-4-deoxy-D-glucuronate isomerase (EC 5.3.1.17). Genes: kduI (DI487_14800, A0A2U8QYK4)
  5-dehydro-4-deoxy-D-glucuronate = 3-deoxy-D-glycero-2,5-hexodiulosonate [RHEA:23896]
